Organism: Acinetobacter baumannii. Proteins placed by automatic annotation (unreviewed entries).

Sub-pathway: (R)-pantoate from 3-methyl-2-oxobutanoate
Step 1 of 2: 3-methyl-2-oxobutanoate hydroxymethyltransferase (EC 2.1.2.11). Genes: panB (ABUW_3296, V5VGY1)
  (6R)-5,10-methylene-5,6,7,8-tetrahydrofolate + 3-methyl-2-oxobutanoate + H2O = 2-dehydropantoate + (6S)-5,6,7,8-tetrahydrofolate [RHEA:11824]

Sub-pathway: beta-alanine from L-aspartate
Step 1 of 1: aspartate 1-decarboxylase (EC 4.1.1.11). Genes: panD (ABUW_3100, A0A0D5YKQ6)
  L-aspartate + H(+) = beta-alanine + CO2 [RHEA:19497]

Sub-pathway: (R)-pantothenate from (R)-pantoate and beta-alanine
Step 1 of 1: pantoate--beta-alanine ligase (AMP-forming) (EC 6.3.2.1). Genes: panC (ABUW_3295, V5VGP5)
  (R)-pantoate + beta-alanine + ATP = (R)-pantothenate + AMP + diphosphate + H(+) [RHEA:10912]

Pathway: (R)-pantothenate biosynthesis (cofactor biosynthesis) in Acinetobacter baumannii.
